Target: A6JMT3
Organism: Rattus norvegicus (translated from human by orthology)
Evidence: text mining, prediction, high-throughput screens or automatic expansion of pathway diagrams; not curated as such by hand
Identifier: A6JMT3

Text-mined or predicted regulation:
1. Transcription factors without a cited paper, each regulates transcription of A6JMT3: A0A8I5ZMQ8, Ets1 [JASPAR, PAZAR, DoRothEA confidence C]; A6IHU9, Egr1, Esr1, Foxa1, Gata3, Hnf4a, Tfap2c [PAZAR, DoRothEA confidence D]